Organism: Brassica napus
Source: MapMan bin assignment (PLAZA 5.0)

Component CPFS5/CFIm25 (12):
C07p33880, A01p08340, C07p54400, C07p14290, C01p09380, A06p35060, A08p21090, A06p35050, C08p09550, A03p56080, C01p21100, A01p16820

Component CPFS6/CFIm68 (8):
A02p09570, A03p13880, A06p08550, A10p12980, C02p15920, C03p16330, C05p10160, C09p46690

MapMan bin: RNA processing > RNA 3'-end processing > mRNA polyadenylation > Cleavage Factor I (CF-Im) complex
Identifier: 16.3.1.4
Parent bin: RNA processing > RNA 3'-end processing > mRNA polyadenylation
Child terms with annotated genes: RNA processing > RNA 3'-end processing > mRNA polyadenylation > Cleavage Factor I (CF-Im) complex > component CPFS5/CFIm25 (12); RNA processing > RNA 3'-end processing > mRNA polyadenylation > Cleavage Factor I (CF-Im) complex > component CPFS6/CFIm68 (8)
